Pathway: Lysine degradation - Parvibaculum lavamentivorans
KEGG pathway pla00310
Organism: Parvibaculum lavamentivorans (Prokaryotes > Bacteria > Alphaproteobacteria > Parvibaculum)
Projected from a reference pathway through KEGG orthologs, so not all of it need apply to this organism.
Class: Metabolism > Amino acid metabolism

[Reactions]
* 5-Oxopentanoate <=> Glutarate. 5-Oxopentanoate + NAD+ + H2O <=> Glutarate + NADH + H+ (R02401, EC 1.2.1.20). Catalysed by succinate-semialdehyde dehydrogenase / glutarate-semialdehyde dehydrogenase: Plav_1093.
* Glutaryl-CoA => Crotonoyl-CoA. Glutaryl-CoA + Electron-transferring flavoprotein <=> Crotonoyl-CoA + Reduced electron-transferring flavoprotein + CO2 (R02488, EC 1.3.8.6). Catalysed by glutaryl-CoA dehydrogenase: Plav_0821.
* Crotonoyl-CoA => (S)-3-Hydroxybutanoyl-CoA. (S)-3-Hydroxybutanoyl-CoA <=> Crotonoyl-CoA + H2O (R03026, EC 4.2.1.17). Catalysed by enoyl-CoA hydratase: Plav_3661; 3-hydroxyacyl-CoA dehydrogenase / enoyl-CoA hydratase / 3-hydroxybutyryl-CoA epimerase: Plav_0465.
* (S)-3-Hydroxybutanoyl-CoA <=> Acetoacetyl-CoA. (S)-3-Hydroxybutanoyl-CoA + NAD+ <=> Acetoacetyl-CoA + NADH + H+ (R01975, EC 1.1.1.35). Catalysed by 3-hydroxyacyl-CoA dehydrogenase / enoyl-CoA hydratase / 3-hydroxybutyryl-CoA epimerase: Plav_0465.
* Acetoacetyl-CoA => Acetyl-CoA. 2 Acetyl-CoA <=> CoA + Acetoacetyl-CoA (R00238, EC 2.3.1.9). Catalysed by acetyl-CoA C-acetyltransferase: Plav_0090, Plav_0359, Plav_0464, Plav_1573, Plav_1757, Plav_2783, Plav_3070, Plav_3240.
* [Dihydrolipoyllysine-residue succinyltransferase] S-glutaryldihydrolipoyllysine => Glutaryl-CoA. Glutaryl-CoA + Enzyme N6-(dihydrolipoyl)lysine <=> CoA + [Dihydrolipoyllysine-residue succinyltransferase] S-glutaryldihydrolipoyllysine (R02571, EC 2.3.1.61). Catalysed by 2-oxoglutarate dehydrogenase E2 component (dihydrolipoamide succinyltransferase): Plav_1455.
* Enzyme N6-(dihydrolipoyl)lysine => Enzyme N6-(lipoyl)lysine. Enzyme N6-(dihydrolipoyl)lysine + NAD+ <=> Enzyme N6-(lipoyl)lysine + NADH + H+ (R07618, EC 1.8.1.4). Catalysed by dihydrolipoyl dehydrogenase: Plav_1456, Plav_3138.
* D-Lysine <=> 6-Amino-2-oxohexanoate. D-Lysine + 2-Oxo acid <=> 6-Amino-2-oxohexanoate + D-Amino acid (R02851, EC 2.6.1.21). Catalysed by D-alanine transaminase: Plav_3125.
* 4-Trimethylammoniobutanal => 4-Trimethylammoniobutanoate. 4-Trimethylammoniobutanal + NAD+ + H2O <=> 4-Trimethylammoniobutanoate + NADH + H+ (R03283, EC 1.2.1.3). Catalysed by aldehyde dehydrogenase (NAD+): Plav_0166, Plav_1859.
